GALNT16: predicted functional interactions
Reactome functional interaction network. Organism: Homo sapiens.

GALNT16 has a predicted functional interaction (classifier score) with GALNT11 (0.89), GALNT13 (0.96), GALNT6 (0.96).